Organism: Arabidopsis thaliana
Source: MapMan bin assignment (MapMan store resource 532)

Molybdenum cofactor biosynthesis (7):
CNX3 CNX7 AT2G43760 CNX5 ABA3 B73 CNX2

FMN/FAD biosynthesis (13):
- AT2G20690 (lumazine-binding family protein)
- AT4G11570 (Haloacid dehalogenase-like hydrolase (HAD) superfamily protein)
- AT4G30310 (FGGY family of carbohydrate kinase)
- AT5G08340 (Nucleotidylyl transferase superfamily protein)
- AT5G23330 (Nucleotidylyl transferase superfamily protein)
- COS1 (6,7-dimethyl-8-ribityllumazine synthase / DMRL synthase / lumazine synthase / riboflavin synthase)
- FHY1
- FMN/FHY (riboflavin kinase/FMN hydrolase)
- GCH (GTP cyclohydrolase II)
- NUDX23 (nudix hydrolase homolog 23)
- PHS1
- PyrD (Cytidine/deoxycytidylate deaminase family protein)
- RIBA3 (monofunctional riboflavin biosynthesis protein RIBA 3)

Iron-sulfur cluster assembly machinery (54):
GRX4, AT4G12130, NEET, CPISCA, ISU2, AT1G55805, ABCI8, SUFE2, NAP7, MFDX1, GRXS17, AT4G32360, AE7, AT5G17560, mtHsc70-1, NFU2, AT5G18400, ABCB24, ABCI7, AT1G60990, AT2G36260, NBP35, AT5G61220, ISU1, CXIP2,
AT2G16710, ABCB23, QS, AT3G09380, NFU4, MTHSC70-2, HCF101, AT4G32990, CPSUFE, CXIP1, ABCB25, NFU1, AT3G02280, MET18, FH, ISU3, AT5G06410, emb1345, Erv1, MFDX2, CPNIFS, INDH, AT3G50845, AT5G09830, AT5G03905,
NFU5, NFU3, NFS1, NAR1

Tetrapyrrole biosynthesis (28):
- AT3G03890 (FMN binding protein)
- AT5G63290 (Radical SAM superfamily protein)
- ERS (glutamate tRNA synthetase)
- FC1
- FC2
- FLU (Tetratricopeptide repeat (TPR)-like superfamily protein)
- GSA1 (glutamate-1-semialdehyde-2,1-aminomutase)
- GSA2 (glutamate-1-semialdehyde 2,1-aminomutase 2)
- HEMA1 (Glutamyl-tRNA reductase family protein)
- HEMA2 (Glutamyl-tRNA reductase family protein)
- HEMA3 (Glutamyl-tRNA reductase family protein)
- HEMB1 (Aldolase superfamily protein)
- hemb2 (Aldolase superfamily protein)
- HEMC (hydroxymethylbilane synthase)
- HEMD (uroporphyrinogen-III synthase family protein)
- HEME1 (Uroporphyrinogen decarboxylase)
- HEME2 (Uroporphyrinogen decarboxylase)
- hemf2 (Coproporphyrinogen III oxidase)
- HO2 (heme oxygenase 2)
- HO3 (heme oxygenase 3)
- HO4 (heme oxygenase 4)
- HY2 (phytochromobilin:ferredoxin oxidoreductase, chloroplast / phytochromobilin synthase (HY2))
- LIN2 (Coproporphyrinogen III oxidase)
- PGR7 (proton gradient regulation 7)
- PPOX
- SIRB (sirohydrochlorin ferrochelatase B)
- TED4 (Plant heme oxygenase (decyclizing) family protein)
- UPM1 (urophorphyrin methylase 1)

Chlorophyll (33):
- ACD1 (Pheophorbide a oxygenase family protein with Rieske 2Fe-2S domain-containing protein)
- ACD2 (accelerated cell death 2 (ACD2))
- ALB1 (ALBINA 1)
- AT1G44000 (STAY-GREEN-like protein)
- AT1G74470 (Pyridine nucleotide-disulfide oxidoreductase family protein)
- AT2G35260 (CAAX protease self-immunity protein)
- AT3G51140 (DnaJ (DUF3353))
- AT4G11910 (STAY-GREEN-like protein)
- AT4G11911 (STAY-GREEN-like protein)
- AT4G17840 (CAAX protease self-immunity protein)
- AT5G38520 (alpha/beta-Hydrolases superfamily protein)
- CDF1
- CH1 (Pheophorbide a oxygenase family protein with Rieske 2Fe-2S domain-containing protein)
- CHLI1 (P-loop containing nucleoside triphosphate hydrolases superfamily protein)
- CHLI2 (magnesium chelatase i2)
- CHLM (magnesium-protoporphyrin IX methyltransferase)
- CLH1 (chlorophyllase 1)
- CLH2 (chlorophyllase 2)
- CRD1 (dicarboxylate diiron protein, putative (Crd1))
- CYP89A9 (cytochrome P450, family 87, subfamily A, polypeptide 9)
- EMB3143 (YCF54)
- G4 (UbiA prenyltransferase family protein)
- GUN4 (protein GENOMES UNCOUPLED 4)
- GUN5 (magnesium-chelatase subunit chlH, chloroplast, putative / Mg-protoporphyrin IX chelatase, putative (CHLH))
- HCAR
- NOL (NYC1-like protein)
- NYC1 (NAD(P)-binding Rossmann-fold superfamily protein)
- NYE1 (non-yellowing 1)
- PCB2 (NAD(P)-binding Rossmann-fold superfamily protein)
- POR C (protochlorophyllide oxidoreductase C)
- PORA (protochlorophyllide oxidoreductase A)
- PORB (protochlorophyllide oxidoreductase B)
- PPH (pheophytinase)

Phylloquinone biosynthesis (10):
AAE14, ABC4, AT1G78620, DHNAT1, DHNAT2, ECHID, EDS16, ICS2, MENG, PHYLLO

Lipoic acid biosynthesis (4):
LIP2 AT1G47578 LIP1 AT4G31050

Thiamine pyrophosphate biosynthesis (9):
- AT5G32470 (heme oxygenase-like, multi-helical)
- AT5G48970 (Mitochondrial substrate carrier family protein)
- TPK2 (thiamine pyrophosphokinase 2)
- AT3G21390 (Mitochondrial substrate carrier family protein)
- THIC (thiaminC)
- AT3G24030 (hydroxyethylthiazole kinase family protein)
- TH1 (thiamine biosynthesis protein)
- THI1 (thiazole biosynthetic enzyme, chloroplast (ARA6) (THI1) (THI4))
- TPK1 (thiamine pyrophosphokinase1)

S-adenosyl methionine (SAM) cycle (6):
HOG1, MAT3, MTO3, SAHH2, SAM-2, SAM1

A biosynthesis (11):
AT5G02080, ATHAL3B, COAD, PANK1, ATCOAE, HAL3A, PANB2, PANK2, PANC, COAB, KPHMT1

Tetrahydrofolate (30):
- 5-FCL (5-formyltetrahydrofolate cycloligase)
- ADCL (D-aminoacid aminotransferase-like PLP-dependent enzymes superfamily protein)
- AT1G69190 (Dihydropterin pyrophosphokinase / Dihydropteroate synthase)
- AT2G21550 (Bifunctional dihydrofolate reductase/thymidylate synthase)
- AT2G38660 (Amino acid dehydrogenase family protein)
- AT3G07270 (GTP cyclohydrolase I)
- AT3G12290 (Amino acid dehydrogenase family protein)
- AT4G00600 (Amino acid dehydrogenase family protein)
- AT4G17360 (Formyl transferase)
- AT4G30000 (Dihydropterin pyrophosphokinase / Dihydropteroate synthase)
- AT5G47435 (formyltetrahydrofolate deformylase)
- COG0212 (NagB/RpiA/CoA transferase-like superfamily protein)
- DFB (DHFS-FPGS homolog B)
- DFC (DHFS-FPGS homolog C)
- DFD (DHFS-FPGS homolog D)
- emb1997 (para-aminobenzoate (PABA) synthase family protein)
- EMB3127 (Amino acid dehydrogenase family protein)
- FOLB1 (Dihydroneopterin aldolase)
- FOLB2 (Dihydroneopterin aldolase)
- FOLB3 (Dihydroneopterin aldolase)
- GGH1 (gamma-glutamyl hydrolase 1)
- GGH2 (gamma-glutamyl hydrolase 2)
- GGH3 (gamma-glutamyl hydrolase 3)
- GLA1 (Folylpolyglutamate synthetase family protein)
- MTHFR1 (methylenetetrahydrofolate reductase 1)
- MTHFR2 (methylenetetrahydrofolate reductase 2)
- NUDX1 (nudix hydrolase 1)
- THFS (10-formyltetrahydrofolate synthetase)
- THY-1 (thymidylate synthase 1)
- THY-2 (thymidylate synthase 2)

Biotin biosynthesis (5):
BIO1, BIO2, BIOF, HCS1, HCS2

Pyridoxalphosphate biosynthesis (5):
PDX1.1, RSR4, SOS4, PDX1.2, PDX2

Prenylquinone biosynthesis (17):
ABC1, ACDO1, COQ3, AT3G24200, SPS1, AT2G03690, APG1, AT5G57300, PPT1, 4CL3, AT1G19140, 4CL5, 4CL1, 4CL2, GPS1, HST, SPS2

NAD/NADP biosynthesis (21):
- AT1G55090 (carbon-nitrogen hydrolase family protein)
- NUDT2 (nudix hydrolase homolog 2)
- NADK3 (NAD(H) kinase 3)
- NIC1 (nicotinamidase 1)
- NIC2 (nicotinamidase 2)
- NMNAT (nicotinate/nicotinamide mononucleotide adenyltransferase)
- NUDT10 (nudix hydrolase homolog 10)
- NAPRT1 (nicotinate phosphoribosyltransferase 1)
- NUDT8 (nudix hydrolase homolog 8)
- AT3G53140 (O-methyltransferase family protein)
- AT2G04440 (MutT/nudix family protein)
- NAPRT2 (nicotinate phosphoribosyltransferase 2)
- AO (L-aspartate oxidase)
- NUDT7 (MutT/nudix family protein)
- QS (quinolinate synthase)
- NIC3 (nicotinamidase 3)
- NUDT6 (nudix hydrolase homolog 6)
- NADK2 (NAD kinase 2)
- NADK1 (NAD kinase 1)
- NUDT5 (nudix hydrolase homolog 5)
- QPT (quinolinate phoshoribosyltransferase)

MapMan bin: Coenzyme metabolism
Identifier: 7
Child terms with annotated genes: Coenzyme metabolism > molybdenum cofactor biosynthesis (7); Coenzyme metabolism > FMN/FAD biosynthesis (13); Coenzyme metabolism > iron-sulfur cluster assembly machinery (54); Coenzyme metabolism > tetrapyrrole biosynthesis (28); Coenzyme metabolism > chlorophyll metabolism (33); Coenzyme metabolism > phylloquinone biosynthesis (10); Coenzyme metabolism > lipoic acid biosynthesis (4); Coenzyme metabolism > thiamine pyrophosphate biosynthesis (9); Coenzyme metabolism > S-adenosyl methionine (SAM) cycle (6); Coenzyme metabolism > coenzyme A biosynthesis (11); Coenzyme metabolism > tetrahydrofolate metabolism (30); Coenzyme metabolism > biotin biosynthesis (5); Coenzyme metabolism > pyridoxalphosphate biosynthesis (5); Coenzyme metabolism > prenylquinone biosynthesis (17); Coenzyme metabolism > NAD/NADP biosynthesis (21)
